Guanine degradation in Chondromyces crocatus

Class: Purine metabolism. Proteins placed by automatic annotation (unreviewed entries).

Sub-pathway: xanthine from guanine
Step 1 of 1: guanine deaminase (EC 3.5.4.3). Genes: guaD (CMC5_021890, A0A0K1EBU6)
  guanine + H2O + H(+) = xanthine + NH4(+) [RHEA:14665]
